# Pentose phosphate pathway - Aeribacillus pallidus
KEGG pathway apak00030
Organism: Aeribacillus pallidus (Prokaryotes > Bacteria > Bacilli > Aeribacillus)
Derived from the reference map by orthology, which does not show that the pathway is active here.
Only part of this genome's gene assignments is listed here.
Class: Metabolism > Carbohydrate metabolism

Pentose phosphate pathway (Pentose phosphate cycle) (module M00004, complete in this genome):
(1) beta-D-Glucose 6-phosphate => D-Glucono-1,5-lactone 6-phosphate. beta-D-Glucose 6-phosphate + NADP+ <=> D-Glucono-1,5-lactone 6-phosphate + NADPH + H+ (R02736, EC 1.1.1.363, 1.1.1.49). Catalysed by glucose-6-phosphate 1-dehydrogenase: AP3564_17675. Alternatively: beta-D-Glucose 6-phosphate + NAD+ <=> D-Glucono-1,5-lactone 6-phosphate + NADH + H+ (R10907, EC 1.1.1.363). Catalysed by glucose-6-phosphate 1-dehydrogenase: AP3564_17675.
(2) D-Glucono-1,5-lactone 6-phosphate => 6-Phospho-D-gluconate. D-Glucono-1,5-lactone 6-phosphate + H2O <=> 6-Phospho-D-gluconate (R02035, EC 3.1.1.31). Catalysed by 6-phosphogluconolactonase: AP3564_09955.
(3) 6-Phospho-D-gluconate => D-Ribulose 5-phosphate. 6-Phospho-D-gluconate + NADP+ <=> D-Ribulose 5-phosphate + CO2 + NADPH + H+ (R01528, EC 1.1.1.44). Catalysed by 6-phosphogluconate dehydrogenase: AP3564_17735. Alternatively: 6-Phospho-D-gluconate + NAD+ <=> D-Ribulose 5-phosphate + CO2 + NADH + H+ (R10221, EC 1.1.1.343). Catalysed by 6-phosphogluconate dehydrogenase: AP3564_17735.
(4) D-Ribulose 5-phosphate <=> D-Xylulose 5-phosphate (R01529, EC 5.1.3.1). Catalysed by ribulose-phosphate 3-epimerase: AP3564_06385, AP3564_16410.
(5) From the product of step 3: D-Ribulose 5-phosphate <=> D-Ribose 5-phosphate. D-Ribose 5-phosphate <=> D-Ribulose 5-phosphate (R01056, EC 5.3.1.6). Catalysed by ribose 5-phosphate isomerase B: AP3564_03955.
(6) D-Ribose 5-phosphate + D-Xylulose 5-phosphate <=> Sedoheptulose 7-phosphate + D-Glyceraldehyde 3-phosphate. Sedoheptulose 7-phosphate + D-Glyceraldehyde 3-phosphate <=> D-Ribose 5-phosphate + D-Xylulose 5-phosphate (R01641, EC 2.2.1.1). Catalysed by transketolase: AP3564_14815.
(7) Sedoheptulose 7-phosphate + D-Glyceraldehyde 3-phosphate <=> D-Erythrose 4-phosphate + D-Fructose 6-phosphate (R08575, EC 2.2.1.2). Catalysed by transaldolase: AP3564_04035, AP3564_08075.
(8) D-Erythrose 4-phosphate + D-Xylulose 5-phosphate <=> D-Fructose 6-phosphate + D-Glyceraldehyde 3-phosphate. D-Fructose 6-phosphate + D-Glyceraldehyde 3-phosphate <=> D-Erythrose 4-phosphate + D-Xylulose 5-phosphate (R01067, EC 2.2.1.1). Catalysed by transketolase: AP3564_14815.
(9) D-Fructose 6-phosphate <=> alpha-D-Glucose 6-phosphate. alpha-D-Glucose 6-phosphate <=> D-Fructose 6-phosphate (R13199, EC 5.3.1.9). Catalysed by glucose-6-phosphate isomerase: AP3564_09310.
(10) alpha-D-Glucose 6-phosphate <=> beta-D-Glucose 6-phosphate (R02739, EC 5.3.1.9). Catalysed by glucose-6-phosphate isomerase: AP3564_09310.

Formaldehyde assimilation, ribulose monophosphate pathway (module M00345, complete in this genome):
(1) D-Ribulose 5-phosphate + Formaldehyde <=> D-arabino-Hex-3-ulose 6-phosphate (R05338, EC 4.1.2.43). Catalysed by 3-hexulose-6-phosphate synthase: AP3564_06145.
(2) D-arabino-Hex-3-ulose 6-phosphate <=> D-Fructose 6-phosphate (R05339, EC 5.3.1.27). Catalysed by 6-phospho-3-hexuloisomerase: AP3564_06150.
(3) D-Fructose 6-phosphate => D-Fructose 1,6-bisphosphate. ATP + D-Fructose 6-phosphate <=> ADP + D-Fructose 1,6-bisphosphate (R00756, EC 2.7.1.11). Catalysed by 6-phosphofructokinase 1: AP3564_11800, AP3564_19385.
(4) D-Fructose 1,6-bisphosphate <=> D-Glyceraldehyde 3-phosphate. D-Fructose 1,6-bisphosphate <=> Glycerone phosphate + D-Glyceraldehyde 3-phosphate (R01068, EC 4.1.2.13). Catalysed by fructose-bisphosphate aldolase, class II: AP3564_04040, AP3564_07165.

Further reactions:
* 2-Dehydro-3-deoxy-6-phospho-D-gluconate <=> D-Glyceraldehyde 3-phosphate + Pyruvate (R05605, EC 4.1.2.14). Catalysed by 2-dehydro-3-deoxyphosphogluconate aldolase / (4S)-4-hydroxy-2-oxoglutarate aldolase: AP3564_06180.
* D-Ribose 5-phosphate <=> 5-Phospho-alpha-D-ribose 1-diphosphate. ATP + D-Ribose 5-phosphate <=> AMP + 5-Phospho-alpha-D-ribose 1-diphosphate (R01049, EC 2.7.6.1). Catalysed by ribose-phosphate pyrophosphokinase: AP3564_05160.
* 2-Dehydro-3-deoxy-D-gluconate => 2-Dehydro-3-deoxy-6-phospho-D-gluconate. ATP + 2-Dehydro-3-deoxy-D-gluconate <=> ADP + 2-Dehydro-3-deoxy-6-phospho-D-gluconate (R01541, EC 2.7.1.45). Catalysed by 2-dehydro-3-deoxygluconokinase: AP3564_06140.
* D-Fructose 1,6-bisphosphate => D-Fructose 6-phosphate. D-Fructose 1,6-bisphosphate + H2O <=> D-Fructose 6-phosphate + Orthophosphate (R00762, EC 3.1.3.11). Catalysed by fructose-1,6-bisphosphatase II: AP3564_04025.
* alpha-D-Glucose 6-phosphate <=> beta-D-Fructose 6-phosphate (R02740, EC 5.3.1.9). Catalysed by glucose-6-phosphate isomerase: AP3564_09310.
* D-Gluconic acid => 6-Phospho-D-gluconate. ATP + D-Gluconic acid <=> ADP + 6-Phospho-D-gluconate (R01737, EC 2.7.1.12). Catalysed by gluconokinase: AP3564_15535.
* D-Gluconic acid <=> 2-Keto-D-gluconic acid. D-Gluconic acid + NADP+ <=> 2-Keto-D-gluconic acid + NADPH + H+ (R01739, EC 1.1.1.215). Catalysed by glyoxylate/hydroxypyruvate/2-ketogluconate reductase: AP3564_00555.
* D-Ribose <=> D-Ribose 5-phosphate. ATP + D-Ribose <=> ADP + D-Ribose 5-phosphate (R01051, EC 2.7.1.15). Catalysed by ribokinase: AP3564_06390.
* alpha-D-Ribose 1-phosphate <=> D-Ribose 5-phosphate (R01057, EC 5.4.2.2, 5.4.2.7). Catalysed by phosphoglucomutase: AP3564_02855; phosphopentomutase: AP3564_17545.
* 2-Deoxy-D-ribose 1-phosphate <=> 2-Deoxy-D-ribose 5-phosphate (R02749, EC 5.4.2.7). Catalysed by phosphopentomutase: AP3564_17545.
* 2-Deoxy-D-ribose 5-phosphate <=> D-Glyceraldehyde 3-phosphate. 2-Deoxy-D-ribose 5-phosphate <=> D-Glyceraldehyde 3-phosphate + Acetaldehyde (R01066, EC 4.1.2.4). Catalysed by deoxyribose-phosphate aldolase: AP3564_07945, AP3564_18440.
* Deoxyribose <=> 2-Deoxy-D-ribose 5-phosphate. 2-Deoxy-D-ribose 5-phosphate + ADP <=> Deoxyribose + ATP (R02750, EC 2.7.1.15). Catalysed by ribokinase: AP3564_06390.

Modules complete in this genome:
* Formaldehyde assimilation, ribulose monophosphate pathway (M00345)
* Pentose phosphate pathway (Pentose phosphate cycle) (M00004)
* PRPP biosynthesis, ribose-5P => PRPP (M00005)
* Pentose phosphate pathway, oxidative phase, glucose-6P => ribulose-5P (M00006)
* Pentose phosphate pathway, non-oxidative phase, fructose-6P => ribose-5P (M00007)
